Glucocorticoid biosynthesis in Esox lucius
Subsystem of 8010 (GEMsforTrophicLevels), a genome-scale metabolic model of Esox lucius. It holds 9 reactions and 8 genes.

- NAD+ + pregnenolone -> H+ + NADH + pregn-5-ene-3,20-dione in the cytosol. 3Beta-Hydroxy-Delta5-Steroid Dehydrogenase (EC 1.1.1.145), encoded by tdh2. PMID 2243100, 2770297, 1944309, 12832414.
- pregn-5-ene-3,20-dione -> progesterone in the cytosol. Steroid Delta-Isomerase (EC 5.3.3.1), encoded by tdh2. PMID 2243100, 2770297, 1944309, 12832414.
- H+ + NADPH + O2 + progesterone -> 17alpha-hydroxyprogesterone + H2O + NADP+ in the cytosol. Steroid 17Alpha-Monooxygenase (EC 1.14.99.9), encoded by ENSELUG00000001250 or LOC105008018 or ENSELUG00000015261. PMID 10406467.
- 17alpha-hydroxyprogesterone + NADPH + O2 -> 4-androstene-3,17-dione + acetate + H2O + NADP+ in the cytosol. HMR_1985 (EC 1.14.99.-), encoded by ENSELUG00000001250 or bco2l or LOC105008018 or ENSELUG00000015261 or LOC105008707 or bco2b. PMID 7578007, 10049998.
- 17alpha-hydroxyprogesterone + H+ + NADPH + O2 -> 11-deoxycortisol + H2O + NADP+ in the cytosol. Steroid 21-Monooxygenase (EC 1.14.99.10), encoded by cyp21a2. PMID 3487786, 3038528.
- 17alpha-hydroxyprogesterone + NADPH + O2 <-> 4-androstene-3,17-dione + acetate + H2O + NADP+ in the endoplasmic reticulum. HMR_1987 (EC 1.14.99.-), encoded by ENSELUG00000001250 or bco2l or LOC105008018 or ENSELUG00000015261 or LOC105008707 or bco2b. PMID 7578007, 10049998.
- cortisol + H+ + 2 NADPH + O2 -> 11beta-hydroxyandrost-4-ene-3,17-dione + acetate + 2 H2O + 2 NADP+ in the cytosol. HMR_1999 (EC 1.14.15.4, 1.14.99.9), encoded by ENSELUG00000001250 or bco2l or LOC105008018 or ENSELUG00000015261 or LOC105008707 or bco2b. PMID 10049998.
- cortisol + H+ + 2 NADPH + O2 -> 11beta-hydroxyandrost-4-ene-3,17-dione + acetate + 2 H2O + 2 NADP+ in the mitochondria. HMR_2000 (EC 1.14.15.4, 1.14.99.-), encoded by ENSELUG00000001250 or bco2l or LOC105008018 or ENSELUG00000015261 or LOC105008707 or bco2b. PMID 10049998.
- cortisol + H+ + 2 NADPH + O2 -> 11beta-hydroxyandrost-4-ene-3,17-dione + acetate + 2 H2O + 2 NADP+ in the endoplasmic reticulum. HMR_2001 (EC 1.14.15.4, 1.14.99.-), encoded by ENSELUG00000001250 or bco2l or LOC105008018 or ENSELUG00000015261 or LOC105008707 or bco2b. PMID 10049998.